Glutathione biosynthesis in Rugamonas brunnea

Class: Sulfur metabolism. Proteins placed by automatic annotation (unreviewed entries).

Sub-pathway: glutathione from L-cysteine and L-glutamate
Step 1 of 2: glutamate--cysteine ligase (EC 6.3.2.2). Genes: gshA (H3H37_06180, A0A7W2EQ98)
  L-cysteine + L-glutamate + ATP = gamma-L-glutamyl-L-cysteine + ADP + phosphate + H(+) [RHEA:13285]
Step 2 of 2: glutathione synthase (EC 6.3.2.3). Genes: gshB (H3H37_03840, A0A7W2IA96)
  gamma-L-glutamyl-L-cysteine + glycine + ATP = glutathione + ADP + phosphate + H(+) [RHEA:13557]
